Protoporphyrin-IX biosynthesis in Corynebacterium glaucum

Class: Porphyrin-containing compound metabolism. Proteins placed by automatic annotation (unreviewed entries).

Sub-pathway: 5-aminolevulinate from L-glutamyl-tRNA(Glu)
Step 1 of 2: glutamyl-tRNA reductase (EC 1.2.1.70). Genes: hemA (CGLAU_01340, A0A1Q2HTU6)
  (S)-4-amino-5-oxopentanoate + tRNA(Glu) + NADP(+) = L-glutamyl-tRNA(Glu) + NADPH + H(+) [RHEA:12344]
Step 2 of 2: glutamate-1-semialdehyde 2,1-aminomutase (EC 5.4.3.8). Genes: hemL (CGLAU_01390, A0A1Q2HTV6)
  (S)-4-amino-5-oxopentanoate = 5-aminolevulinate [RHEA:14265]

Sub-pathway: coproporphyrinogen-III from 5-aminolevulinate
Step 1 of 4: porphobilinogen synthase (EC 4.2.1.24). Genes: hemB (CGLAU_01355, A0A1Q2HTV2)
  2 5-aminolevulinate = porphobilinogen + 2 H2O + H(+) [RHEA:24064]
Step 4 of 4: uroporphyrinogen decarboxylase (EC 4.1.1.37). Genes: hemE (CGLAU_01375, A0A1Q2HTU0)
  uroporphyrinogen III + 4 H(+) = coproporphyrinogen III + 4 CO2 [RHEA:19865]
